Organism: Fragaria vesca
Source: MapMan bin assignment (PLAZA 5.0)

Genes assigned to this bin (1):
- FvH4_6g47100

MapMan bin: Protein modification > targeting peptide maturation > mitochondrion > MPP mitochondrial signal peptidase heterodimer > subunit beta
Identifier: 18.11.2.2.2
Parent bin: Protein modification > targeting peptide maturation > mitochondrion > MPP mitochondrial signal peptidase heterodimer
